Cell cycle organisation > mitosis and meiosis > chromatin condensation > condensin II complex > component CAP-D2B
Ceratophyllum demersum, MapMan bin assignment (PLAZA 5.0)

Identifier: 13.3.1.3.1
Parent bin: Cell cycle organisation > mitosis and meiosis > chromatin condensation > condensin II complex

Genes assigned to this bin (1):
- CDE02G0109
